GMP biosynthesis via salvage pathway in Alkalibacterium gilvum

Class: Purine metabolism. Proteins placed by automatic annotation (unreviewed entries).

Sub-pathway: GMP from guanine
Step 1 of 1: hypoxanthine phosphoribosyltransferase (EC 2.4.2.8). Genes: SAMN04488113_10835 (A0A1H6SQE6)
  GMP + diphosphate = guanine + 5-phospho-alpha-D-ribose 1-diphosphate [RHEA:25424]
  IMP + diphosphate = hypoxanthine + 5-phospho-alpha-D-ribose 1-diphosphate [RHEA:17973]
